Organism: Butyrivibrio proteoclasticus B316. Proteins placed by automatic annotation (unreviewed entries).

Sub-pathway: ppGpp from GTP
Step 1 of 2: GTP diphosphokinase (EC 2.7.6.5). Genes: bpr_I1346 (E0RUP3)
  GTP + ATP = guanosine 3'-diphosphate 5'-triphosphate + AMP [RHEA:22088]

Not placed at a step:
Other members. Genes: bpr_I0560 (E0S0I1), bpr_I0591 (E0S0L1)

Pathway: ppGpp biosynthesis (purine metabolism) in Butyrivibrio proteoclasticus B316.
